7,8-dihydroneopterin triphosphate biosynthesis in Antarctobacter heliothermus

Class: Cofactor biosynthesis. Proteins placed by automatic annotation (unreviewed entries).

Sub-pathway: 7,8-dihydroneopterin triphosphate from GTP
Step 1 of 1: GTP cyclohydrolase I (EC 3.5.4.16). Genes: folE2 (ANTHELSMS3_04194, A0A222E9T6)
  GTP + H2O = 7,8-dihydroneopterin 3'-triphosphate + formate + H(+) [RHEA:17473]
